Heme biosynthesis in Frigoribacterium NBH87

Genome GCF_014217665.1 (Actinomycetota); 10 of 14 orthologous groups present.

- GlnS, Glutamyl-tRNA synthetase (COG0008; EC 6.1.1.17): F1C15_RS10635 (WP_185231084.1, 496 aa)
  tRNA(Glu) + L-glutamate + ATP = L-glutamyl-tRNA(Glu) + AMP + diphosphate
- HemA, Glutamyl-tRNA reductase (COG0373; EC 1.2.1.70): F1C15_RS08830 (WP_185230667.1, 427 aa)
  (S)-4-amino-5-oxopentanoate + tRNA(Glu) + NADP(+) = L-glutamyl-tRNA(Glu) + NADPH + H(+)
- HemL, Glutamate-1-semialdehyde aminotransferase (COG0001; EC 5.4.3.8): F1C15_RS08770 (WP_185230661.1, 445 aa)
  (S)-4-amino-5-oxopentanoate = 5-aminolevulinate
- HemB, Delta-aminolevulinic acid dehydratase (porphobilinogen synthase) (COG0113; EC 4.2.1.24): F1C15_RS08775 (WP_185230663.1, 329 aa)
  2 5-aminolevulinate = porphobilinogen + 2 H2O + H(+)
- HemC, Porphobilinogen deaminase (COG0181; EC 2.5.1.61): F1C15_RS08785 (WP_185230664.1, 327 aa)
  4 porphobilinogen + H2O = hydroxymethylbilane + 4 NH4(+)
- HemD, Uroporphyrinogen-III synthase (COG1587; EC 4.2.1.75): F1C15_RS08780 (WP_056058011.1, 267 aa)
  hydroxymethylbilane = uroporphyrinogen III + H2O
- HemE, Uroporphyrinogen-III decarboxylase (COG0407; EC 4.1.1.37): F1C15_RS08820 (WP_056058024.1, 351 aa)
  uroporphyrinogen III + 4 H(+) = coproporphyrinogen III + 4 CO2
- HemN, Coproporphyrinogen III oxidase, SAM-dependent (COG0635; EC 1.3.98.3): F1C15_RS00415 (WP_185232356.1, 408 aa)
  coproporphyrinogen III + 2 S-adenosyl-L-methionine = protoporphyrinogen IX + 2 5'-deoxyadenosine + 2 L-methionine + 2 CO2
- HemY, Protoporphyrinogen IX oxidase (COG1232; EC 1.3.3.4): F1C15_RS08815 (WP_305038465.1, 461 aa)
  protoporphyrinogen IX + 3 O2 = protoporphyrin IX + 3 H2O2
- HemH, Protoheme ferro-lyase (ferrochelatase) (COG0276; EC 4.99.1.1): F1C15_RS08790 (WP_255465115.1, 407 aa)
Not found in this genome: HemF (COG0408), FldA (COG0716), HemJ (COG1981), CysG2 (COG1648)
